Organism: Populus trichocarpa
Source: PlantGSEA

Genes (3):
- Potri.005G179000
- Potri.009G013600
- Potri.002G082100

Gene set: KEGG_PROTEIN_DISULFIDE-ISOMERASE_A1
protein disulfide-isomerase A1
